Organism: Punica granatum
Source: MapMan bin assignment (PLAZA 5.0)

Genes assigned to this bin (2):
- PGR083G1592
- PGR102G0616

MapMan bin: Multi-process regulation > circadian clock system > morning element regulation > activation factor (TCP20)
Identifier: 27.1.5.2
Parent bin: Multi-process regulation > circadian clock system > morning element regulation
